Heme O biosynthesis in Siphonobacter aquaeclarae

Class: Porphyrin-containing compound metabolism. Proteins placed by automatic annotation (unreviewed entries).

Sub-pathway: heme O from protoheme
Step 1 of 1: heme o synthase (EC 2.5.1.141). Genes: ctaB (SAMN04488090_4133, A0A1G9VJ71)
  heme b + (2E,6E)-farnesyl diphosphate + H2O = Fe(II)-heme o + diphosphate [RHEA:28070]
